Tetrahydrofolate interconversion in Streptococcus gwangjuensis

Class: One-carbon metabolism. Proteins placed by automatic annotation (unreviewed entries).

Member: glycine hydroxymethyltransferase (EC 2.1.2.1). Genes: glyA (D7D53_04545, A0A387AXG3)
  (6R)-5,10-methylene-5,6,7,8-tetrahydrofolate + glycine + H2O = (6S)-5,6,7,8-tetrahydrofolate + L-serine [RHEA:15481]
Member: methylenetetrahydrofolate reductase (NADH) (EC 1.5.1.54); methylenetetrahydrofolate reductase [NAD(P)H] (EC 1.5.1.20). Genes: metF (D7D53_01160, A0A387AYQ3)
  (6S)-5-methyl-5,6,7,8-tetrahydrofolate + NAD(+) = (6R)-5,10-methylene-5,6,7,8-tetrahydrofolate + NADH + H(+) [RHEA:19821]
Member: formate--tetrahydrofolate ligase (EC 6.3.4.3). Genes: fhs (D7D53_03805, A0A387AX56)
  (6S)-5,6,7,8-tetrahydrofolate + formate + ATP = (6R)-10-formyltetrahydrofolate + ADP + phosphate [RHEA:20221]
Member: methenyltetrahydrofolate cyclohydrolase (EC 3.5.4.9); methylenetetrahydrofolate dehydrogenase (NADP(+)) (EC 1.5.1.5). Genes: folD (D7D53_05825, A0A387AY27)
  (6R)-5,10-methenyltetrahydrofolate + H2O = (6R)-10-formyltetrahydrofolate + H(+) [RHEA:23700]
  (6R)-5,10-methylene-5,6,7,8-tetrahydrofolate + NADP(+) = (6R)-5,10-methenyltetrahydrofolate + NADPH [RHEA:22812]
